Organism: Caballeronia insecticola RPE64, genome GCF_000402035.1 (Betaproteobacteria); 5 of 8 orthologous groups of one pathway present.

- CysN, Sulfate adenylyltransferase large subunit (COG2895; EC 2.7.7.4): BRPE64_RS03000 (WP_173405449.1, 438 aa)
  sulfate + ATP + H(+) = adenosine 5'-phosphosulfate + diphosphate
- CysH, Phosphoadenylyl sulfate (PAPS) reductase (COG0175; EC 1.8.4.8): BRPE64_RS02990 (WP_016344542.1, 240 aa), BRPE64_RS02995 (WP_044041912.1, 320 aa)
  [thioredoxin]-disulfide + sulfite + adenosine 3',5'-bisphosphate + 2 H(+) = [thioredoxin]-dithiol + 3'-phosphoadenylyl sulfate
- CysI, Sulfite reductase beta subunit (hemoprotein) (COG0155; EC 1.8.1.2): BRPE64_RS02980 (WP_016344540.1, 558 aa), BRPE64_RS16150 (WP_016354536.1, 589 aa), BRPE64_RS18320 (WP_232519238.1, 422 aa)
  hydrogen sulfide + 3 NADP(+) + 3 H2O = sulfite + 3 NADPH + 4 H(+)
- CysE, Serine acetyltransferase (COG1045; EC 2.3.1.30): BRPE64_RS08625 (WP_016345696.1, 266 aa), BRPE64_RS12925 (WP_044041692.1, 188 aa), BRPE64_RS19075 (WP_232519242.1, 329 aa), BRPE64_RS31840 (WP_069915694.1, 194 aa)
  L-serine + acetyl-CoA = O-acetyl-L-serine + CoA
- CysK, Cysteine synthase (COG0031; EC 2.5.1.47): BRPE64_RS09925 (WP_016345962.1, 300 aa), BRPE64_RS24360 (WP_044042958.1, 315 aa)
  O-acetyl-L-serine + hydrogen sulfide = L-cysteine + acetate
Not found in this genome: MET3 (COG2046), CysC (COG0529), CysJ (COG0369)

Pathway or system: Cysteine biosynthesis.
